One subsystem of EMBL GEMs Frankia inefficax EuI1c, a genome-scale metabolic model of Frankia inefficax EuI1c: 11 reactions and 12 genes.
The model file names no subsystems; reactions are grouped by the subsystem or pathway that their identifiers have in BiGG, VMH, KEGG or MetaCyc, so a group may be only a fragment of its pathway.

reaction | equation | compartment | EC | gene rule | PMID
Allantoate amidinohydrolase  reversible | Allantoate + H2O ⇌ (-)-Ureidoglycolate + Urea | cytosol | 3.5.3.4 | WP_013426988.1 | -
Phosphoribosylpyrophosphate synthetase | ATP + Alpha-D-Ribose 5-phosphate ⇌ AMP + H+ + 5-Phospho-alpha-D-ribose 1-diphosphate | cytosol | 2.7.6.1 | WP_013421818.1 or WP_013424202.1 | -
ATP phosphoribosyltransferase | ATP + 5-Phospho-alpha-D-ribose 1-diphosphate → Diphosphate + 1-(5-Phosphoribosyl)-ATP | cytosol | 2.4.2.17 | WP_013421513.1 | -
Phosphoribosyl-ATP pyrophosphatase | H2O + 1-(5-Phosphoribosyl)-ATP → H+ + Diphosphate + 1-(5-Phosphoribosyl)-AMP | cytosol | 3.6.1.31 | WP_013421512.1 | -
Phosphoribosyl-AMP cyclohydrolase | H2O + 1-(5-Phosphoribosyl)-AMP → 1-(5-Phosphoribosyl)-5-[(5-phosphoribosylamino)methylideneamino]imidazole-4-carboxamide | cytosol | 3.5.4.19 | WP_013426082.1 | -
1-(5-phosphoribosyl)-5-[(5-phosphoribosylamino)methylideneamino)imidazole-4-carboxamide isomerase | 1-(5-Phosphoribosyl)-5-[(5-phosphoribosylamino)methylideneamino]imidazole-4-carboxamide ⇌ 5-[(5-phospho-1-deoxyribulos-1-ylamino)methylideneamino]-1-(5-phosphoribosyl)imidazole-4-carboxamide | cytosol | 5.3.1.16 | WP_013426091.1 | -
Imidazole-glycerol-3-phosphate synthase | L-Glutamine + 5-[(5-phospho-1-deoxyribulos-1-ylamino)methylideneamino]-1-(5-phosphoribosyl)imidazole-4-carboxamide → 5-Amino-1-(5-Phospho-D-ribosyl)imidazole-4-carboxamide + D-erythro-1-(Imidazol-4-yl)glycerol 3-phosphate + L-Glutamate + H+ | cytosol | 4.1.3.- | WP_013426090.1 | -
Imidazoleglycerol-phosphate dehydratase | D-erythro-1-(Imidazol-4-yl)glycerol 3-phosphate → H2O + 3-(Imidazol-4-yl)-2-oxopropyl phosphate | cytosol | 4.2.1.19 | WP_013426098.1 | -
Histidinol-phosphate transaminase | L-Glutamate + 3-(Imidazol-4-yl)-2-oxopropyl phosphate → 2-Oxoglutarate + L-Histidinol phosphate | cytosol | 2.6.1.9 | WP_049807250.1 | -
Histidinol-phosphatase | H2O + L-Histidinol phosphate → L-Histidinol + Phosphate | cytosol | 3.1.3.15 | WP_013421988.1 | -
Histidinol dehydrogenase | H2O + L-Histidinol + 2 NAD+ → 3 H+ + L-Histidine + 2 NADH | cytosol | 1.1.1.23 | WP_095522712.1 | -

Subsystem: Histidine metabolism